Flagellar assembly - Candidatus Nitrospira allomarina
KEGG pathway nall02040
Organism: Candidatus Nitrospira allomarina (Prokaryotes > Bacteria > Nitrospirota > Nitrospira)
Derived from the reference map by orthology, which does not show that the pathway is active here.
Class: Cellular Processes > Cell motility

## Genes
- fliE (PP769_12290): flagellar hook-basal body complex protein FliE [K02408]
- fliF (PP769_12295): flagellar basal-body MS-ring/collar protein FliF [K02409]
- fliG (PP769_12300): flagellar motor switch protein FliG [K02410]
- PP769_12305: FliH/SctL family protein [K02411]
- PP769_12310: FliI/YscN family ATPase [K02412; EC 7.4.2.8]
- PP769_12340: flagellar basal body-associated FliL family protein [K02415]
- fliM (PP769_12345): flagellar motor switch protein FliM [K02416]
- fliN (PP769_12350): flagellar motor switch protein FliN [K02417]
- PP769_12355: flagellar biosynthetic protein FliO [K02418]
- fliP (PP769_12360): flagellar type III secretion system pore protein FliP [K02419]
- fliQ (PP769_12365): flagellar biosynthesis protein FliQ [K02420]
- fliR (PP769_12370): flagellar biosynthetic protein FliR [K02421]
- flhA (PP769_12380): flagellar biosynthesis protein FlhA [K02400]
- flhB (PP769_12375): flagellar biosynthesis protein FlhB [K02401]
- flgA (PP769_12560): flagellar basal body P-ring formation chaperone FlgA [K02386]
- flgB (PP769_12280): flagellar basal body rod protein FlgB [K02387]
- flgC (PP769_12285): flagellar basal body rod protein FlgC [K02388]
- PP769_12330: flagellar hook capping FlgD N-terminal domain-containing protein [K02389]
- PP769_12335: flagellar hook protein FlgE [K02390]
- PP769_12550: flagellar hook-basal body complex protein [K02391]
- flgG (PP769_12555): flagellar basal-body rod protein FlgG [K02392]
- PP769_12565: flagellar basal body L-ring protein FlgH [K02393]
- PP769_12570: flagellar basal body P-ring protein FlgI [K02394]
- PP769_12575: rod-binding protein [K02395]
- flgK (PP769_12590): flagellar hook-associated protein FlgK [K02396]
- flgL (PP769_12595): flagellar hook-associated protein FlgL [K02397]
- PP769_12725: flagellin [K02406]
- fliD (PP769_12735): flagellar filament capping protein FliD [K02407]
- fliS (PP769_12740): flagellar export chaperone FliS [K02422]
- PP769_12540: flagellar motor protein [K02556]
- PP769_12545: flagellar motor protein MotB [K02557]
- PP769_03790: sigma-70 family RNA polymerase sigma factor [K03086]
- PP769_09780: sigma-70 family RNA polymerase sigma factor [K03086]
- PP769_17215: sigma-70 family RNA polymerase sigma factor [K03086]
- rpoD (PP769_17230): RNA polymerase sigma factor RpoD [K03086]
- PP769_17615: sigma-70 family RNA polymerase sigma factor [K03086]
- rpoN (PP769_07160): RNA polymerase factor sigma-54 [K03092]
- PP769_12395: FliA/WhiG family RNA polymerase sigma factor [K02405]
- PP769_15810: FliA/WhiG family RNA polymerase sigma factor [K02405]
